# Glyoxylate and dicarboxylate metabolism - Bacillus tropicus
KEGG pathway btro00630
Organism: Bacillus tropicus (Prokaryotes > Bacteria > Bacilli > Bacillus)
Derived from the reference map by orthology, which does not show that the pathway is active here.
Only part of this genome's gene assignments is listed here.
Class: Metabolism > Carbohydrate metabolism

Glyoxylate cycle (module M00012, complete in this genome):
1) Acetyl-CoA + Oxaloacetate <=> Citrate. Citrate + CoA <=> Acetyl-CoA + H2O + Oxaloacetate (R00351, EC 2.3.3.1, 2.3.3.5). Catalysed by citrate synthase: mmgD (FJR70_07945), citZ (FJR70_16705).
2) Citrate <=> cis-Aconitate. Citrate <=> cis-Aconitate + H2O (R01325, EC 4.2.1.3). Catalysed by aconitate hydratase: acnA (FJR70_11275).
3) cis-Aconitate <=> Isocitrate. Isocitrate <=> cis-Aconitate + H2O (R01900, EC 4.2.1.3). Catalysed by aconitate hydratase: acnA.
4) Isocitrate => Glyoxylate. Isocitrate <=> Succinate + Glyoxylate (R00479, EC 4.1.3.1). Catalysed by isocitrate/methylisocitrate lyase: aceA (FJR70_27850).
5) Acetyl-CoA + Glyoxylate <=> (S)-Malate. (S)-Malate + CoA <=> Acetyl-CoA + H2O + Glyoxylate (R00472, EC 2.3.3.9). Catalysed by malate synthase: aceB (FJR70_27845).
6) (S)-Malate <=> Oxaloacetate. (S)-Malate + NAD+ <=> Oxaloacetate + NADH + H+ (R00342, EC 1.1.1.37). Catalysed by malate dehydrogenase: mdh (FJR70_16695).

Further reactions:
Acetyl-CoA => Acetoacetyl-CoA. 2 Acetyl-CoA <=> CoA + Acetoacetyl-CoA (R00238, EC 2.3.1.9). Catalysed by acetyl-CoA C-acetyltransferase: FJR70_11335, FJR70_13855, FJR70_20870.
Acetoacetyl-CoA => (R)-3-Hydroxybutanoyl-CoA. (R)-3-Hydroxybutanoyl-CoA + NADP+ <=> Acetoacetyl-CoA + NADPH + H+ (R01977, EC 1.1.1.36). Catalysed by acetoacetyl-CoA reductase: phbB (FJR70_28855).
(R)-3-Hydroxybutanoyl-CoA => Crotonoyl-CoA. (R)-3-Hydroxybutanoyl-CoA <=> Crotonoyl-CoA + H2O (R03027, EC 4.2.1.55). Catalysed by 3-hydroxybutyryl-CoA dehydratase: FJR70_02975, FJR70_09950, FJR70_28835.
(2S)-Ethylmalonyl-CoA <=> (2R)-Ethylmalonyl-CoA (R09979, EC 5.1.99.1). Catalysed by methylmalonyl-CoA/ethylmalonyl-CoA epimerase: FJR70_01990.
(S)-Methylmalonyl-CoA => (R)-Methylmalonyl-CoA. (R)-Methylmalonyl-CoA <=> (S)-Methylmalonyl-CoA (R02765, EC 5.1.99.1). Catalysed by methylmalonyl-CoA/ethylmalonyl-CoA epimerase: FJR70_01990.
2-Phosphoglycolate => Glycolate. 2-Phosphoglycolate + H2O <=> Glycolate + Orthophosphate (R01334, EC 3.1.3.18). Catalysed by phosphoglycolate phosphatase: FJR70_04810, FJR70_08465, FJR70_08540, FJR70_23605.
Glycolate + Oxygen <=> Glyoxylate + Hydrogen peroxide (R00475, EC 1.1.3.15). Catalysed by glycolate dehydrogenase FAD-linked subunit: glcD (FJR70_28760); glycolate dehydrogenase iron-sulfur subunit: FJR70_28755.
Hydrogen peroxide => Oxygen. 2 Hydrogen peroxide <=> Oxygen + 2 H2O (R00009, EC 1.11.1.6). Catalysed by catalase: FJR70_04060, FJR70_26580, katB (FJR70_27985).
Glycine => L-Serine. 5,10-Methylenetetrahydrofolate + Glycine + H2O <=> Tetrahydrofolate + L-Serine (R00945, EC 2.1.2.1). Catalysed by glycine hydroxymethyltransferase: glyA (FJR70_20725).
Hydroxypyruvate => D-Glycerate. D-Glycerate + NAD+ <=> Hydroxypyruvate + NADH + H+ (R01388, EC 1.1.1.81). Catalysed by glyoxylate/hydroxypyruvate/2-ketogluconate reductase: FJR70_18510.
Hydroxypyruvate => D-Glycerate. D-Glycerate + NADP+ <=> Hydroxypyruvate + NADPH + H+ (R01392, EC 1.1.1.79, 1.1.1.81). Catalysed by glyoxylate/hydroxypyruvate/2-ketogluconate reductase: FJR70_18510.
Glycine => Ammonia. Glycine + Tetrahydrofolate + NAD+ <=> 5,10-Methylenetetrahydrofolate + Ammonia + CO2 + NADH + H+ (R01221, EC 1.4.1.27). Catalysed by glycine cleavage system P protein (glycine dehydrogenase) subunit 1: gcvPA (FJR70_14925); glycine cleavage system P protein (glycine dehydrogenase) subunit 2: gcvPB (FJR70_14920); dihydrolipoyl dehydrogenase: lpdA (FJR70_05305), lpdA (FJR70_13570), lpdA (FJR70_14580); glycine cleavage system T protein (aminomethyltransferase): gcvT (FJR70_14930); glycine cleavage system H protein: gcvH (FJR70_19185).
Formate <=> CO2. Formate + NAD+ <=> H+ + CO2 + NADH (R00519, EC 1.17.1.9). Catalysed by formate dehydrogenase major subunit: FJR70_25175.
Glycolate <=> Glyoxylate. Glycolate + NADP+ <=> Glyoxylate + NADPH + H+ (R00465, EC 1.1.1.79). Catalysed by glyoxylate/hydroxypyruvate/2-ketogluconate reductase: FJR70_18510.
Glycolate => Glyoxylate. Glycolate + Acceptor <=> Glyoxylate + Reduced acceptor (R00476, EC 1.1.99.14). Catalysed by glycolate dehydrogenase FAD-linked subunit: glcD; glycolate dehydrogenase iron-sulfur subunit: FJR70_28755.
L-Glutamate => L-Glutamine. ATP + L-Glutamate + Ammonia <=> ADP + Orthophosphate + L-Glutamine (R00253, EC 6.3.1.2). Catalysed by glutamine synthetase: glnA (FJR70_11850).
D-Glycerate => 2-Phospho-D-glycerate. D-Glycerate + ATP <=> 2-Phospho-D-glycerate + ADP (R08572, EC 2.7.1.165). Catalysed by glycerate 2-kinase: FJR70_22575.
Acetate => Acetyl-CoA. ATP + Acetate + CoA <=> AMP + Diphosphate + Acetyl-CoA (R00235, EC 6.2.1.1). Catalysed by acetyl-CoA synthetase: FJR70_06520, FJR70_17000, acsA (FJR70_17115).
N-Formylderivatives => Formate. L-Formylkynurenine + H2O <=> Formate + L-Kynurenine (R01959, EC 3.5.1.9). Catalysed by arylformamidase: kynB (FJR70_05400).

Modules complete in this genome:
Glyoxylate cycle (M00012)
Glycine cleavage system (M00621)
